Butanoate metabolism in Eikenella glucosivorans
Subsystem of 2766967.3 (emmamglass/ProbioticsAndWomensHealth), a genome-scale metabolic model of Eikenella glucosivorans. It holds 5 reactions and 4 genes.
The model file names no subsystems; reactions are grouped by the subsystem or pathway that their identifiers have in BiGG, VMH, KEGG or MetaCyc, so a group may be only a fragment of its pathway.
Gene identifiers with a prefix, such as rfs:C1I64_07255, appear to be sequence matches in KEGG and can belong to other species.

- (S,S)-2,3-Butanediol + NAD ⇌ NADH + H+ + ACTN in the cytosol. (S,S)-Butane-2,3-diol:NAD+ oxidoreductase (EC 1.1.1.76), encoded by rfs:C1I64_07255.
- ACTN + NAD ⇌ DTYL + NADH + H+ in the cytosol. Acetoin:NAD+ oxidoreductase (EC 1.1.1.-, 1.1.1.304, 1.1.1.5), encoded by rfs:C1I64_07255.
- (-)-acetoin + NAD ⇌ NADH + H+ + DTYL in the cytosol. (R)-Acetoin:NAD+ oxidoreductase (EC 1.1.1.303), encoded by rfs:C1I64_07255 or ecor:SAMEA4412678_1404.
- BDOH + NAD ⇌ NADH + H+ + ACTN in the cytosol. (R,R)-Butane-2,3-diol:NAD+ oxidoreductase (EC 1.1.1.4), encoded by rfs:C1I64_07255 or ecor:SAMEA4412678_1404.
- Acetate + Butyryl-CoA ⇌ Butyrate + Acetyl-CoA in the cytosol. Butanoyl-CoA:acetate CoA-transferase (EC 2.8.3.8), encoded by abut:Ami103574_04930 or tfr:BR63_08070.